Propanoate metabolism in Escherichia coli ERR1203920
Subsystem of AGORA2 Escherichia coli ERR1203920, a genome-scale metabolic model of Escherichia coli ERR1203920, version 2.01. It holds 11 reactions and 15 genes.

1. Acetoacetyl Coenzyme A:Acetate Coa-Transferase, EC 6.2.1.16
   Acetoacetate + ATP + CoA -> Acetoacetyl-CoA + AMP + Diphosphate  (cytosol)
   Genes: unknown gene and ERR1203920.contigs.RAST.CDS.3888
   Rhea 16120; KEGG R01357; MetaNetX MNXR95136

2. Methylmalonyl-CoA mutase, EC 5.4.99.2
   Succinyl-CoA <-> (R)-methylmalonyl-CoA(5-)  (cytosol)
   Genes: ERR1203920.contigs.RAST.CDS.2283
   MetaNetX MNXR3604

3. 2-Oxobutanoate formate lyase, EC 2.3.1.54
   2-Oxobutanoate + CoA -> Formate + Propanoyl-CoA  (cytosol)
   Genes: (ERR1203920.contigs.RAST.CDS.2073 or ERR1203920.contigs.RAST.CDS.4785 or ERR1203920.contigs.RAST.CDS.3359 or ERR1203920.contigs.RAST.CDS.175 or ERR1203920.contigs.RAST.CDS.1630) or ERR1203920.contigs.RAST.CDS.2073
   MetaNetX MNXR3938

4. 2-Methylcitrate Synthase, EC 2.3.3.5
   H2O + Oxaloacetate + Propanoyl-CoA -> 2-methylcitrate(3-) + CoA + H+  (cytosol)
   Genes: ERR1203920.contigs.RAST.CDS.958
   Rhea 23783; KEGG R00931; MetaNetX MNXR101417

5. 2-methylcitrate dehydratase, EC 4.2.1.79
   2-methylcitrate(3-) -> (Z)-but-2-ene-1,2,3-tricarboxylate + H2O  (cytosol)
   Genes: ERR1203920.contigs.RAST.CDS.959
   MetaNetX MNXR33677

6. 2-methylisocitrate dehydratase, EC 4.2.1.99
   (Z)-but-2-ene-1,2,3-tricarboxylate + H2O -> (2S,3R)-3-hydroxybutane-1,2,3-tricarboxylate  (cytosol)

7. methylisocitrate lyase, EC 4.1.3.30
   (2S,3R)-3-hydroxybutane-1,2,3-tricarboxylate <-> Pyruvate + Succinate  (cytosol)
   Genes: ERR1203920.contigs.RAST.CDS.957
   MetaNetX MNXR3442

8. Phosphate acetyltransferase, EC 2.3.1.8
   phosphate + Propanoyl-CoA -> CoA + Propanoyl phosphate  (cytosol)
   Genes: ERR1203920.contigs.RAST.CDS.3396
   MetaNetX MNXR4501

9. Propionate kinase, EC 2.7.2.1
   ADP + Propanoyl phosphate <-> ATP + Propionate  (cytosol)
   Genes: (ERR1203920.contigs.RAST.CDS.3397 or ERR1203920.contigs.RAST.CDS.2074) or ERR1203920.contigs.RAST.CDS.2074
   MetaNetX MNXR4375

10. Acetate Coenzyme A Ligase (ADP-Forming), EC 6.2.1.13
   ATP + CoA + Propionate -> ADP + phosphate + Propanoyl-CoA  (cytosol)
   Genes: ERR1203920.contigs.RAST.CDS.810 and ERR1203920.contigs.RAST.CDS.960
   MetaNetX MNXR95221

11. Acetyl Coenzyme A Synthase (Propionate), EC 6.2.1.17
   ATP + CoA + Propionate -> AMP + Propanoyl-CoA + Diphosphate  (cytosol)
   Genes: ERR1203920.contigs.RAST.CDS.960
   MetaNetX MNXR95222

Genes: ERR1203920.contigs.RAST.CDS.3888, ERR1203920.contigs.RAST.CDS.810, ERR1203920.contigs.RAST.CDS.960, ERR1203920.contigs.RAST.CDS.959, ERR1203920.contigs.RAST.CDS.957, ERR1203920.contigs.RAST.CDS.958, ERR1203920.contigs.RAST.CDS.2283, ERR1203920.contigs.RAST.CDS.2073, ERR1203920.contigs.RAST.CDS.4785, ERR1203920.contigs.RAST.CDS.3359, ERR1203920.contigs.RAST.CDS.175, ERR1203920.contigs.RAST.CDS.1630, ERR1203920.contigs.RAST.CDS.3397, ERR1203920.contigs.RAST.CDS.2074, ERR1203920.contigs.RAST.CDS.3396